EMBL GEMs Stenotrophomonas nitritireducens 2001, a genome-scale metabolic model of Stenotrophomonas nitritireducens 2001: subsystems with one or two reactions
The model file names no subsystems; reactions are grouped by the subsystem or pathway that their identifiers have in BiGG, VMH, KEGG or MetaCyc, so a group may be only a fragment of its pathway.

- ATP + 2 H+ + 2-Dehydro-D-gluconate → ADP + 6-Phospho-2-dehydro-D-gluconate in the cytosol. Dehydrogluconokinase (EC 2.7.1.13), encoded by WP_062166339.1.
- NADPH + 6-Phospho-2-dehydro-D-gluconate ⇌ 6-Phospho-D-gluconate + 2 H+ + NADP+ in the cytosol. Phosphogluconate 2 dehydrogenase (EC 1.1.1.43), encoded by WP_062168181.1.
Subsystem: Glycolysis

- Succinyl-CoA + 3-Oxoadipate → 3-Oxoadipyl-CoA + Succinate in the cytosol. 3-oxoadipate CoA-transferase (EC 2.8.3.6), no gene assigned.
- 4-Hydroxybenzoate + H+ + NADPH + O2 → H2O + NADP+ + 3,4-Dihydroxybenzoate in the cytosol. 4 hydroxybenzoate NADPHoxygen oxidoreductase  3 hydroxylating (EC 1.14.13.33), no gene assigned.
Subsystem: Aromatic Compounds Degradation, B Ketoadipate pathway

- CoA + 3-Oxoadipyl-CoA → Acetyl-CoA + Succinyl-CoA in the cytosol. 3-oxoadipyl-CoA thiolase (EC 2.3.1.174), no gene assigned.
Subsystem: Benzoate degradation

- 4-Aminobutanal + H2O + NADP+ → 4-Aminobutanoate + 2 H+ + NADPH in the cytosol. 4-Aminobutyraldehyde:NAD+ oxidoreductase (EC 1.2.1.3), encoded by WP_062170812.1.
Subsystem: Urea cycle and metabolism of amino groups

- ATP + Deoxycytidine → ADP + DCMP + H+ in the cytosol. Deoxycytidine kinase (EC 2.7.1.145, 2.7.1.213, 2.7.1.74), no gene assigned.
Subsystem: Nucleotides and nucleic acids

- DAMP + DATP ⇌ 2 DADP in the cytosol. Adenylate kinase (d form), encoded by WP_057627841.1.
- ATP + H+ + Sulfate → Adenosine 5'-phosphosulfate + Diphosphate in the cytosol. Sulfate adenylyltransferase (EC 2.7.7.4), encoded by WP_062166742.1 and WP_062166743.1.
Subsystem: Nucleotides

- Adenosine + GTP → AMP + GDP + H+ in the cytosol. Adenosine kinase, encoded by WP_062166930.1.
- Adenosine + DGTP → AMP + DGDP + H+ in the cytosol. Adenosine kinase, encoded by WP_062166930.1.
Subsystem: Purine synthesis

- 5-amino-1-(5-phospho-D-ribosyl)imidazole + H2O → 4-Amino-5-hydroxymethyl-2-methylpyrimidine + Glycolaldehyde + 0.5 O2 + Phosphate in the cytosol. 4 amino 5 hydroxymethyl 2 methylpyrimidine synthetase, no gene assigned.
Subsystem: Coenzymes and prosthetic groups

- 5-amino-1-(5-phospho-D-ribosyl)imidazole + CO2 ⇌ 5-amino-1-(5-phospho-D-ribosyl)imidazole-4-carboxylate + H+ in the cytosol. Phosphoribosylaminoimidazole carboxylase (EC 4.1.1.21), encoded by WP_057629361.1 and WP_062166372.1.
Subsystem: IMP Biosynthesis

- NAD+ + Dihydrolipoamide → H+ + NADH + Lipoamide in the cytosol. Pyruvate dehydrogenase (dihydrolipoamide dehydrogenase) reversible (EC 1.8.1.4), encoded by WP_062166172.1.
- 2-Oxoglutarate + H+ + Lipoamide ⇌ CO2 + S Succinyldihydrolipoamide in the cytosol. Oxoglutarate dehydrogenase (lipoamide) (EC 1.2.4.2), encoded by WP_062166170.1.
Subsystem: TCA cycle

- D-Glyceraldehyde + H+ + NADPH → Glycerol + NADP+ in the cytosol. Alcohol dehydrogenase  glycerol  NADP (EC 1.1.1.72), encoded by WP_062171187.1.
- D-Glyceraldehyde + H2O + NAD+ → (R)-Glycerate + 2 H+ + NADH in the cytosol. D-Glyceraldehyde dehydrogenase (EC 1.2.1.3), encoded by WP_062170812.1.
Subsystem: Glycerolipid metabolism

- Formaldehyde + H2O + NAD+ → Formate + 2 H+ + NADH in the cytosol. Aldehyde dehydrogenase  formaldehyde  NAD (EC 1.2.1.46), encoded by WP_062166004.1.
- Formyl-CoA + H2O → CoA + Formate + H+ in the cytosol. Formyl coa hydrolase (EC 3.1.2.10), no gene assigned.
Subsystem: Redox Metabolism

- Allantoin [extracellular space] + H+ [extracellular space] ⇌ Allantoin [cytosol] + H+ [cytosol]. Allantoin transport in via proton symport, no gene assigned.
- ATP + Deoxyadenosine → ADP + DAMP + H+ in the cytosol. Deoxyadenosine kinase (EC 2.7.1.76), no gene assigned.
Subsystem: Purine metabolism

- Betaine aldehyde + H2O + NAD+ → Glycine betaine + 2 H+ + NADH in the cytosol. Betaine-aldehyde dehydrogenase (EC 1.2.1.8), encoded by WP_082746485.1.
- Hydrogen sulfide + L-Serine → L-Cysteine + H2O in the cytosol. L-cysteine (EC 4.2.1.22), encoded by WP_062169505.1.
Subsystem: Glycine, serine and threonine metabolism

- Betaine aldehyde + H2O + NADP+ → Glycine betaine + 2 H+ + NADPH in the cytosol. Betaine-aldehyde dehydrogenase (EC 1.2.1.8), encoded by WP_082746485.1.
- H2O + Choline sulfate → Choline + H+ + Sulfate in the cytosol. CHOLINE-SULFATASE-RXN (EC 3.1.6.6), encoded by WP_082746634.1.
Subsystem: Alternate Carbon and Nitrogen source, Amines and Polyamines Metabolism

- H2O + Cellobiose → 2 D-Glucose in the cytosol. Beta-glucosidase (EC 3.2.1.74), encoded by WP_062171338.1 or WP_082746437.1.
- H2O + Maltose → 2 D-Glucose in the cytosol. Alpha glucosidase (EC 3.2.1.20), encoded by WP_062168590.1.
Subsystem: Starch and sucrose metabolism

- 2 H2O + Cellulose (n=6 repeating units) → 3 Cellobiose in the cytosol. Celluase, no gene assigned.
Subsystem: Cellulose Metabolism

- Choline + NAD+ → Betaine aldehyde + H+ + NADH in the cytosol. Choline dehydrogenase (EC 1.1.1.1), encoded by WP_082746493.1.
Subsystem: Other Amino Acid Metabolism

- DCMP + H+ + H2O ⇌ DUMP + Ammonium in the cytosol. DCMP deaminase (EC 3.5.4.12), encoded by WP_062169154.1.
- CTP + H+ + H2O → Ammonium + UTP in the cytosol. DCTP deaminase (EC 3.5.4.13), encoded by WP_057627064.1.
Subsystem: Pyrimidine metabolism

- 2-Dehydro-3-deoxy-D-gluconate [extracellular space] + H+ [extracellular space] ⇌ 2-Dehydro-3-deoxy-D-gluconate [cytosol] + H+ [cytosol]. 2-dehydro-3-deoxy-D-gluconate transport via proton symport, reversible, no gene assigned.
- H+ [extracellular space] + D-Sorbitol [extracellular space] → H+ [cytosol] + D-Sorbitol [cytosol]. D sorbitol transport in via proton symport, encoded by WP_062165909.1.
Subsystem: Secondary transporters

- H+ + NADPH + O2 + Palmitoyl-CoA (n-C16:0CoA) → 2 H2O + Hexadecenoyl-CoA (n-C16:1CoA) + NADP+ in the cytosol. Palmitoyl CoA desaturase  n C160CoA   n C161CoA (EC 1.14.19.1), encoded by WP_062166112.1.
Subsystem: Fatty Acid Metabolism

- GTP + 3 H2O → Formate + 2 H+ + Diphosphate + 2 5 Diamino 6 hydroxy 4 5 phosphoribosylamino pyrimidine in the cytosol. GTP cyclohydrolase II, encoded by WP_062167242.1 or WP_062169321.1.
- H+ + H2O + 2 5 Diamino 6 hydroxy 4 5 phosphoribosylamino pyrimidine → 5-Amino-6-(5'-phosphoribosylamino)uracil + Ammonium in the cytosol. Diaminohydroxyphosphoribosylaminopyrimidine deaminase, encoded by WP_082746613.1.
Subsystem: Riboflavin metabolism

- H2O + Formamide → Formate + Ammonium in the cytosol. FORAMD (EC 3.5.1.49), encoded by WP_062169641.1.
- 2 H2O + Dextrin → 2 D-Glucose in the cytosol. Maltodextrin glucosidase  dextrin, encoded by WP_062168590.1.
Subsystem: Carbohydrates and related molecules

- 3 H2O + Beta-1,3/1,4-glucan (Barley, n=4, Glc beta1->3,4 Glc) → 4 D-Glucose in the cytosol. Glucan hydrolysis by beta-1,4- and beta-1,3 glucosidase, encoded by WP_062171338.1 or WP_082746437.1.
- 5 H2O + Beta-1,3/1,4-glucan (Barley, n=6, Glc beta1->3,4 Glc) → 6 D-Glucose in the cytosol. Glucan hydrolysis by beta-1,4- and beta-1,3 glucosidase, encoded by WP_062171338.1 or WP_082746437.1.
Subsystem: Glucan Metabolism

- Glycolate + O2 → Glyoxylate + Hydrogen peroxide in the cytosol. Glycolate oxidase (EC 1.1.3.15), encoded by WP_062170501.1.
- Glyoxylate + H2O + NAD+ → 2 H+ + NADH + Oxalate in the cytosol. Glyoxylate oxidase, encoded by WP_062170812.1.
Subsystem: Glyoxylate and dicarboxylate metabolism

- 2 Reduced glutathione + Hydrogen peroxide → Oxidized glutathione + 2 H2O in the cytosol. Glutathione peridoxase (EC 1.11.1.9), encoded by WP_057629916.1 or WP_062171307.1 or WP_082746451.1.
Subsystem: Glutathione metabolism

- CO2 + H2O ⇌ H+ + Bicarbonate in the cytosol. HCO3 equilibration reaction (EC 4.2.1.1), encoded by WP_057628749.1 (can also be spontaneous).
Subsystem: Butanoate metabolism

- Hydroxymethylglutaryl CoA → Acetoacetate + Acetyl-CoA in the cytosol. Hydroxymethylglutaryl-CoA lyase (EC 4.1.3.4), encoded by WP_062167700.1.
- 2-C-methyl-D-erythritol 2,4-cyclodiphosphate + NADPH → 1-hydroxy-2-methyl-2-(E)-butenyl 4-diphosphate + H2O + NADP+ in the cytosol. 2C-methyl-D-erythritol 2,4 cyclodiphosphate dehydratase, encoded by WP_062167981.1.
Subsystem: Terpenoid backbone biosynthesis

- 2 H2 + NADP+ + Ferredoxin (oxidized form 4:2) ⇌ 3 H+ + NADPH + Ferredoxin (reduced form 4:2) in the cytosol. Ferredoxin NADPH linked hydrogenase, no gene assigned.
- 3 H+ [cytosol] + NADH [cytosol] + Ubiquinone [cytosol] → NAD+ [cytosol] + 2 H+ [extracellular space] + Ubiquinol [cytosol]. NADH dehydrogenase, encoded by WP_062168140.1.
Subsystem: Energy Metabolism

- Isocitrate + NAD+ ⇌ 2-Oxoglutarate + CO2 + NADH in the cytosol. Isocitrate dehydrogenase (NAD) (EC 1.1.1.41), encoded by WP_062168939.1.
Subsystem: Citrate cycle (TCA cycle)

- Myo-Inositol + NAD+ → H+ + NADH + 2-Inosose in the cytosol. Inositol 2-dehydrogenase (EC 1.1.1.18), no gene assigned.
- Acetoacetate + Succinyl-CoA → Acetoacetyl-CoA + Succinate in the cytosol. 3-oxoacid CoA-transferase (Succinyl-CoA: acetoacetate) (EC 2.8.3.5), encoded by WP_062169456.1 or WP_062169458.1 or WP_082746735.1 or (WP_062169456.1 and WP_062169458.1).
Subsystem: Central Metabolism

- Potassium [cytosol] + H+ [extracellular space] → H+ [cytosol] + Potassium [extracellular space]. Potassium transport out via proton antiport, encoded by WP_062170169.1 or WP_062170171.1 or WP_062170175.1 or WP_062170177.1.
Subsystem: Channel-type facilitator

- H2O + Laminaribiose → 2 D-Glucose in the cytosol. Laminaribiase, encoded by WP_062171338.1 or WP_082746437.1.
Subsystem: Laminarine Metabolism

- GTP + H+ + D-Mannose 1-phosphate → GDP-D-mannose + Diphosphate in the cytosol. Mannose 1 phosphate guanylyltransferase (EC 2.7.7.13), encoded by WP_062168698.1.
- NAD+ + D-Sorbitol → D-Fructose + H+ + NADH in the cytosol. D sorbitol dehydrogenase  D fructose producing (EC 1.1.1.15), no gene assigned.
Subsystem: Fructose and mannose metabolism

- 2-C-methyl-D-erythritol 2,4-cyclodiphosphate + H+ → 1-hydroxy-2-methyl-2-(E)-butenyl 4-diphosphate + H2O in the cytosol. 2C-methyl-D-erythritol 2,4 cyclodiphosphate dehydratase, encoded by WP_062167981.1.
Subsystem: Polyprenyl Metabolism

- D-Glucose 6-phosphate → 1D-myo-Inositol 1-phosphate in the cytosol. Myo Inositol 1 phosphate synthase (EC 5.5.1.4), no gene assigned.
Subsystem: Inositol phosphate metabolism

- CoA + NAD+ + Propanal ⇌ H+ + NADH + Propanoyl-CoA in the cytosol. Methylmalonate-semialdehyde dehydrogenase (propanol) (EC 1.2.1.87), no gene assigned.
Subsystem: 1 2 Propanediol Catabolism

- H+ + NADH + Menaquinone 7 → NAD+ + Menaquinol 7 in the cytosol. NADH dehydrogenase  Menaquinone 7  no proton, encoded by WP_062171521.1.
- 2 H+ [cytosol] + Nitrate [cytosol] + Menaquinol 7 [cytosol] → H2O [cytosol] + Nitrite [cytosol] + 2 H+ [extracellular space] + Menaquinone 7 [cytosol]. Nitrate reductase, no gene assigned.
Subsystem: Membrane bioenergetics

- H+ + Ammonia ⇌ Ammonium in the cytosol. Ammomnium proton dissociation, spontaneous (no gene).
Subsystem: Other

- ATP + H2O → ADP + H+ + Phosphate in the cytosol. Nucleoside-triphosphatase (ATP) (EC 3.6.4.9), encoded by WP_062166182.1 or WP_062166862.1 or WP_062168038.1.
- ATP + H2O → ADP + H+ + Phosphate in the cytosol. ATP maintenance requirement (EC 3.6.1.15, 3.6.1.3, 3.6.1.5), spontaneous (no gene).
Subsystem: Biomass and maintenance functions

- N2-Acetyl-L-ornithine + L-Glutamate ⇌ N-Acetyl-L-glutamate + Ornithine in the cytosol. Ornithine transacetylase (EC 2.3.1.35), encoded by WP_062167342.1.
- L-Homoserine + O-Phospho-L-serine → O-Phospho-L-homoserine + L-Serine in the cytosol. Phosphoserine:homoserine phosphotransferase, no gene assigned.
Subsystem: Amino Acid Metabolism

- H+ + Oxalate → CO2 + Formate in the cytosol. Oxalate decarboxylase (EC 4.1.1.2), encoded by WP_062170790.1.
Subsystem: Photorespiration/Glyoxylate Degredation

- Phenylacetic acid [extracellular space] ⇌ Phenylacetic acid [periplasm]. Phenylacetic acid transport via outer membrane porin, encoded by WP_062168571.1.
Subsystem: Aromatic Acid Breakdown

- H+ + Pyruvate + Lipoamide → CO2 + S-Acetyldihydrolipoamide in the cytosol. Pyruvate dehydrogenase (lipoamide) (EC 1.2.4.1), encoded by WP_057629774.1.
- CoA + S-Acetyldihydrolipoamide ⇌ Acetyl-CoA + Dihydrolipoamide in the cytosol. Pyruvate dehydrogenase (dihydrolipoamide) reversible (EC 2.3.1.12), encoded by WP_062167013.1.
Subsystem: Gluconeogenesis

- ATP + Diphosphate → ADP + Inorganic triphosphate in the cytosol. Polyphosphate kinase, encoded by WP_062168948.1 or WP_062169069.1.
- ATP + Phosphate → ADP + Diphosphate in the cytosol. Polyphosphate kinase, encoded by WP_062169069.1.
Subsystem: Respiration

- O2 + Pyridoxine → Hydrogen peroxide + Pyridoxal in the cytosol. Pyridoxine oxidase (EC 1.4.3.5), encoded by WP_062166327.1 or WP_062166606.1.
Subsystem: Vitamin B6 metabolism

- H2O + Raffinose → D-Fructose + Melibiose in the periplasm. Raffinose hydrolase (EC 3.2.1.26), no gene assigned.
Subsystem: Alternate Carbon source

- ATP + D-Ribulose → ADP + H+ + D-Ribulose 5-phosphate in the cytosol. RBK Dr (EC 2.7.1.16, 2.7.1.47), no gene assigned.
Subsystem: Pentose and glucuronate interconversions

- H+ + NADPH + Succinyl-CoA ⇌ CoA + NADP+ + Succinic semialdehyde in the cytosol. Succinyl-coA reductase (NADPH) (EC 1.2.1.76), no gene assigned.
Subsystem: Oxidoreduction of electron transfer metabolites

- ATP [cytosol] + H2O [cytosol] + Sucrose [extracellular space] → ADP [cytosol] + H+ [cytosol] + Phosphate [cytosol] + Sucrose [cytosol]. Sucrose transport in via ABC transport, no gene assigned.
Subsystem: SUC transport

- 4 H+ + 3 NADPH + Sulfite → 3 H2O + Hydrogen sulfide + 3 NADP+ in the cytosol. Sulfite reductase  NADPH2 (EC 1.8.1.2), encoded by WP_062166745.1.
Subsystem: Phosphate and sulfur

- DTDP-L-rhamnose + NADP+ ⇌ DTDP-4-dehydro-6-deoxy-L-mannose + H+ + NADPH in the cytosol. DTDP-4-dehydrorhamnose reductase (EC 1.1.1.133), no gene assigned.
Subsystem: Lipopolysaccharide biosynthesis

- Hydrogen peroxide + Reduced thioredoxin → 2 H2O + Oxidized thioredoxin in the cytosol. Hydrogen peroxide reductase (thioredoxin) (EC 1.11.1.16), encoded by WP_057629916.1 or (WP_057628040.1 and WP_062168005.1) or (WP_062168005.1 and WP_062168298.1).
Subsystem: Cofactor and Prosthetic Group Metabolism

- 2-Oxoglutarate + L-Tryptophan ⇌ L-Glutamate + Indolepyruvate in the cytosol. Tryptophan transaminase (EC 2.6.1.27), encoded by WP_062169655.1 or WP_065868076.1.
Subsystem: Tryptophan metabolism